# Embleya sp. MST-111070

Carbohydrate-active enzymes of this genome, by CAZy family (locus or protein name [GenBank protein]).
Taxonomy ID: 3398231
Lineage: cellular organisms; Bacteria; Bacillati; Actinomycetota; Actinomycetes; Kitasatosporales; Streptomycetaceae; Embleya
Glycoside Hydrolases (GH) in 79 proteins; GlycosylTransferases (GT) in 67 proteins; Polysaccharide Lyases (PL) in 3 proteins; Carbohydrate Esterases (CE) in 14 proteins; Auxiliary Activitys (AA) in 7 proteins; Carbohydrate-Binding Modules (CBM) in 54 proteins

GH1
  ACMXN5_42275 [XXJ60743.1]
  ACMXN5_47835 [XXJ61750.1]
  ACMXN5_27320 [XXJ57710.1]
  ACMXN5_47200 [XXJ61640.1]
GH3
  ACMXN5_21240 [XXJ56583.1]
  ACMXN5_11035 [XXJ54711.1]
  ACMXN5_25470 [XXJ57375.1]
  ACMXN5_36930 (fragment) [XXJ61983.1]
  ACMXN5_39140 (fragment) [XXJ62006.1]
  ACMXN5_44205 [XXJ61103.1]
GH4
  ACMXN5_43525 [XXJ60976.1]
  ACMXN5_38550 (MelA) [XXJ60049.1]
  ACMXN5_04730 [XXJ53543.1]
GH5
  ACMXN5_22950 [XXJ56898.1]
  ACMXN5_03455 [XXJ53309.1]
GH12+CBM13
  ACMXN5_31915 [XXJ58829.1]
GH13
  ACMXN5_21975 (TreS) [XXJ56720.1]
  ACMXN5_04760 [XXJ53549.1]
  ACMXN5_21980 [XXJ56721.1]
  ACMXN5_24765 (TreY) [XXJ57239.1]
  ACMXN5_10760 [XXJ54661.1]
GH15
  ACMXN5_44610 [XXJ61176.1]
  ACMXN5_07440 [XXJ54052.1]
  ACMXN5_27370 [XXJ57720.1]
GH16
  ACMXN5_06815 [XXJ58343.1]
GH18
  ACMXN5_42045 [XXJ60698.1]
  ACMXN5_33460 [XXJ59106.1]
  ACMXN5_46010 [XXJ61426.1]
GH18+CBM16
  ACMXN5_40520 [XXJ60412.1]
GH18+CBM5
  ACMXN5_28120 [XXJ58551.1]
  ACMXN5_44520 [XXJ61162.1]
GH20
  ACMXN5_19525 [XXJ56271.1]
GH23
  ACMXN5_48960 [XXJ62134.1]
  ACMXN5_50660 [XXJ62389.1]
  ACMXN5_17915 [XXJ55975.1]
  ACMXN5_35445 [XXJ59468.1]
GH26+CBM59+CBM59
  ACMXN5_42270 [XXJ60742.1]
GH27+CBM51
  ACMXN5_45345 [XXJ62070.1]
GH29
  ACMXN5_34035 [XXJ59210.1]
GH31
  ACMXN5_47815 [XXJ61746.1]
GH35
  ACMXN5_23265 [XXJ56959.1]
GH36
  ACMXN5_47215 [XXJ61643.1]
GH42
  ACMXN5_29830 [XXJ58181.1]
GH46
  ACMXN5_41630 [XXJ62033.1]
GH63
  ACMXN5_29870 [XXJ58189.1]
GH65
  ACMXN5_18375 [XXJ56060.1]
  ACMXN5_48405 [XXJ61845.1]
GH71
  ACMXN5_35410 [XXJ59462.1]
GH77
  ACMXN5_10730 (MalQ) [XXJ54656.1]
GH92
  ACMXN5_47810 [XXJ61745.1]
GH114
  ACMXN5_38515 [XXJ61999.1]
  ACMXN5_43550 [XXJ62051.1]
  ACMXN5_43820 [XXJ61033.1]
GH136
  ACMXN5_41550 [XXJ60604.1]
GH154
  ACMXN5_41520 [XXJ60599.1]
GH176
  ACMXN5_24020 [XXJ57099.1]
GH178
  ACMXN5_23465 [XXJ56997.1]
GHnc
  ACMXN5_08415 [XXJ54228.1]
  ACMXN5_07600 [XXJ54080.1]
  ACMXN5_46735 (fragment) [XXJ61560.1]
GHnc+CBM50
  ACMXN5_38595 [XXJ62000.1]
  ACMXN5_05755 (fragment) [XXJ53734.1]
  ACMXN5_15745 [XXJ55578.1]
  ACMXN5_17925 [XXJ55977.1]
GT1
  ACMXN5_45410 [XXJ61319.1]
  ACMXN5_17630 [XXJ55921.1]
  ACMXN5_44040 [XXJ62055.1]
  ACMXN5_23235 [XXJ56953.1]
GT2
  ACMXN5_17960 [XXJ55984.1]
  ACMXN5_37375 (fragment) [XXJ59833.1]
  ACMXN5_15885 [XXJ55603.1]
  ACMXN5_43460 [XXJ60963.1]
  ACMXN5_12125 [XXJ54909.1]
  ACMXN5_06830 [XXJ53935.1]
  ACMXN5_19490 [XXJ56265.1]
  ACMXN5_17970 [XXJ55986.1]
  ACMXN5_06840 [XXJ53937.1]
  ACMXN5_12235 [XXJ54928.1]
  ACMXN5_18010 [XXJ55994.1]
  ACMXN5_36955 [XXJ59754.1]
  ACMXN5_06845 [XXJ53938.1]
  ACMXN5_28765 [XXJ57977.1]
  ACMXN5_18000 [XXJ55992.1]
  ACMXN5_17980 [XXJ55988.1]
  ACMXN5_31865 [XXJ58821.1]
  ACMXN5_26155 [XXJ57503.1]
  ACMXN5_15535 [XXJ58431.1]
GT4
  ACMXN5_07445 [XXJ54053.1]
  ACMXN5_09025 [XXJ54339.1]
  ACMXN5_18005 [XXJ55993.1]
  ACMXN5_26975 [XXJ57655.1]
  ACMXN5_23455 [XXJ56995.1]
  ACMXN5_37990 [XXJ59949.1]
  ACMXN5_18255 (MshA) [XXJ56038.1]
  ACMXN5_12165 [XXJ54915.1]
  ACMXN5_26980 [XXJ57656.1]
  ACMXN5_27000 [XXJ57660.1]
  ACMXN5_27390 [XXJ57724.1]
  ACMXN5_26965 [XXJ57653.1]
  ACMXN5_27010 [XXJ57662.1]
  ACMXN5_27040 [XXJ57668.1]
GT20
  ACMXN5_28195 [XXJ57876.1]
  ACMXN5_33435 [XXJ59101.1]
  ACMXN5_13705 [XXJ55202.1]
GT28
  ACMXN5_08750 (MurG) [XXJ58363.1]
GT35
  ACMXN5_21985 (GlgP) [XXJ56722.1]
GT39
  ACMXN5_18890 [XXJ56154.1]
  ACMXN5_45645 [XXJ61361.1]
GT51
  ACMXN5_16475 [XXJ55710.1]
  ACMXN5_19960 [XXJ56350.1]
  ACMXN5_15000 [XXJ55450.1]
GT81
  ACMXN5_13710 [XXJ55203.1]
GT87
  ACMXN5_27365 [XXJ57719.1]
  ACMXN5_02990 [XXJ53220.1]
  ACMXN5_36950 [XXJ59753.1]
  ACMXN5_02995 [XXJ53221.1]
GT87+GT87
  ACMXN5_15605 [XXJ55552.1]
GT89
  ACMXN5_30295 (fragment) [XXJ58264.1]
  ACMXN5_14365 (fragment) [XXJ55328.1]
  ACMXN5_00635 [XXJ52769.1]
  ACMXN5_03235 [XXJ53268.1]
  ACMXN5_03230 [XXJ53267.1]
  ACMXN5_48715 (fragment) [XXJ61899.1]
  ACMXN5_03245 [XXJ53270.1]
GT119
  ACMXN5_10510 (RodA) [XXJ58378.1]
  ACMXN5_08755 (FtsW) [XXJ54286.1]
  ACMXN5_02250 [XXJ53075.1]
GTnc
  ACMXN5_12080 [XXJ54901.1]
  ACMXN5_26995 [XXJ57659.1]
  ACMXN5_44675 [XXJ61189.1]
  ACMXN5_18035 [XXJ58452.1]
PL6
  ACMXN5_34030 [XXJ59209.1]
  ACMXN5_34025 [XXJ59208.1]
PL31
  ACMXN5_35095 [XXJ59401.1]
CE4
  ACMXN5_01380 [XXJ52913.1]
  ACMXN5_27035 [XXJ57667.1]
  ACMXN5_26475 [XXJ57563.1]
  ACMXN5_02895 [XXJ53202.1]
  ACMXN5_04850 [XXJ53564.1]
  ACMXN5_34085 (fragment) [XXJ62104.1]
  ACMXN5_43500 [XXJ60971.1]
  ACMXN5_31880 (fragment) [XXJ58823.1]
CE7
  ACMXN5_39415 [XXJ60207.1]
CE9
  ACMXN5_21250 (NagA) [XXJ56585.1]
  ACMXN5_13820 (NagA) [XXJ55224.1]
CE14
  ACMXN5_13070 (McA) [XXJ58404.1]
  ACMXN5_12665 (MshB) [XXJ55007.1]
  ACMXN5_20100 [XXJ56375.1]
AA10
  ACMXN5_40515 [XXJ60411.1]
  ACMXN5_22930 [XXJ56894.1]
  ACMXN5_31985 [XXJ61937.1]
  ACMXN5_48000 [XXJ61777.1]
  ACMXN5_00360 [XXJ52720.1]
  ACMXN5_32660 [XXJ58958.1]
  ACMXN5_41510 [XXJ60597.1]
CBM2+GH18
  ACMXN5_12625 [XXJ54999.1]
  ACMXN5_40510 [XXJ60410.1]
  ACMXN5_38460 [XXJ60034.1]
  ACMXN5_41925 (fragment) [XXJ60675.1]
  ACMXN5_03500 [XXJ58311.1]
CBM5
  ACMXN5_04590 [XXJ53517.1]
  ACMXN5_24530 [XXJ57197.1]
  ACMXN5_04705 [XXJ53539.1]
CBM5+CBM12+GH19
  ACMXN5_35610 [XXJ59499.1]
CBM12
  ACMXN5_40530 [XXJ60414.1]
CBM13
  ACMXN5_01150 [XXJ52868.1]
  ACMXN5_29640 [XXJ58144.1]
  ACMXN5_12900 [XXJ55053.1]
  ACMXN5_04230 [XXJ53449.1]
  ACMXN5_35175 [XXJ59417.1]
  ACMXN5_47430 [XXJ61681.1]
  ACMXN5_34430 [XXJ59283.1]
  ACMXN5_34960 [XXJ59377.1]
  ACMXN5_00170 (fragment) [XXJ52689.1]
  ACMXN5_14060 [XXJ55269.1]
CBM13+CBM13
  ACMXN5_31325 (fragment) [XXJ58736.1]
CBM16+GH18
  ACMXN5_38765 [XXJ60087.1]
  ACMXN5_38760 [XXJ60086.1]
  ACMXN5_37955 [XXJ59942.1]
CBM32
  ACMXN5_29980 [XXJ58211.1]
CBM35
  ACMXN5_18355 [XXJ56056.1]
  ACMXN5_33925 [XXJ59188.1]
CBM48+GH13
  ACMXN5_21965 (GlgB) [XXJ56718.1]
  ACMXN5_24760 (TreZ) [XXJ57238.1]
  ACMXN5_24770 (GlgX) [XXJ58520.1]
  ACMXN5_22045 (GlgX) [XXJ58497.1]
CBM50
  ACMXN5_43185 [XXJ60913.1]
  ACMXN5_41130 [XXJ60527.1]
  ACMXN5_03845 [XXJ53379.1]
  ACMXN5_15590 [XXJ55549.1]
CBM50+CBM50
  ACMXN5_25645 [XXJ57408.1]
  ACMXN5_50530 [XXJ62506.1]
  ACMXN5_33020 [XXJ59023.1]
CBM67+GH78
  ACMXN5_39130 [XXJ60156.1]
  ACMXN5_38435 [XXJ60029.1]
CBMnc
  ACMXN5_04240 [XXJ53450.1]
  ACMXN5_11515 [XXJ54799.1]
  ACMXN5_04460 [XXJ53491.1]